One subsystem of EMBL GEMs Gordonia kroppenstedtii DSM 45133 NP8 5, a genome-scale metabolic model of Gordonia kroppenstedtii DSM 45133 NP8 5: 125 reactions and 112 genes.
The model file names no subsystems; reactions are grouped by the subsystem or pathway that their identifiers have in BiGG, VMH, KEGG or MetaCyc, so a group may be only a fragment of its pathway.

1. 4-amino-4-deoxychorismate synthase, EC 2.6.1.85
   Chorismate + L-Glutamine -> 4-amino-4-deoxychorismate + L-Glutamate  (cytosol)
   Genes: WP_018177334.1 and WP_018178530.1

2. 4-aminobenzoate synthase, EC 4.1.3.38
   4-amino-4-deoxychorismate -> 4-Aminobenzoate + H+ + Pyruvate  (cytosol)
   Genes: WP_018177394.1 or WP_018177991.1

3. Dihydropteroate synthase, EC 2.5.1.15
   4-Aminobenzoate + 6-hydroxymethyl-dihydropterin pyrophosphate -> Dihydropteroate + Diphosphate  (cytosol)
   Genes: WP_018179070.1 or WP_026303247.1

4. Dihydrofolate synthase, EC 6.3.2.17
   ATP + Dihydropteroate + L-Glutamate -> ADP + 7,8-Dihydrofolate + H+ + Phosphate  (cytosol)
   Genes: WP_018179600.1

5. Dihydrofolate reductase, EC 1.5.1.3
   7,8-Dihydrofolate + H+ + NADPH <-> NADP+ + 5,6,7,8-Tetrahydrofolate  (cytosol)
   Genes: WP_018179567.1 or WP_018179907.1

6. 1-deoxy-D-xylulose 5-phosphate synthase, EC 2.2.1.7
   Glyceraldehyde 3-phosphate + H+ + Pyruvate -> CO2 + 1-deoxy-D-xylulose 5-phosphate  (cytosol)
   Genes: WP_018179820.1

7. 1-deoxy-D-xylulose reductoisomerase, EC 1.1.1.267
   1-deoxy-D-xylulose 5-phosphate + H+ + NADPH -> 2-C-methyl-D-erythritol 4-phosphate + NADP+  (cytosol)
   Genes: WP_018179984.1

8. 2-C-methyl-D-erythritol 4-phosphate cytidylyltransferase, EC 2.7.7.60
   2-C-methyl-D-erythritol 4-phosphate + CTP + H+ -> 4-(cytidine 5'-diphospho)-2-C-methyl-D-erythritol + Diphosphate  (cytosol)
   Genes: WP_018178367.1

9. 4-(cytidine 5'-diphospho)-2-C-methyl-D-erythritol kinase, EC 2.7.1.148
   4-(cytidine 5'-diphospho)-2-C-methyl-D-erythritol + ATP -> 2-phospho-4-(cytidine 5'-diphospho)-2-C-methyl-D-erythritol + ADP + H+  (cytosol)
   Genes: WP_018178536.1

10. 2-C-methyl-D-erythritol 2,4-cyclodiphosphate synthase, EC 4.6.1.12
   2-phospho-4-(cytidine 5'-diphospho)-2-C-methyl-D-erythritol -> 2-C-methyl-D-erythritol 2,4-cyclodiphosphate + CMP  (cytosol)
   Genes: WP_018178368.1

11. 2C-methyl-D-erythritol 2,4 cyclodiphosphate dehydratase
   2-C-methyl-D-erythritol 2,4-cyclodiphosphate + NADH -> 1-hydroxy-2-methyl-2-(E)-butenyl 4-diphosphate + H2O + NAD+  (cytosol)
   Genes: WP_018179980.1

12. 1-hydroxy-2-methyl-2-(E)-butenyl 4-diphosphate reductase (dmpp), EC 1.17.1.2
   H+ + 1-hydroxy-2-methyl-2-(E)-butenyl 4-diphosphate + NADH -> Dimethylallyl diphosphate + H2O + NAD+  (cytosol)
   Genes: WP_018179134.1 or WP_018179765.1

13. Dimethylallyltranstransferase, EC 2.5.1.1
   Dimethylallyl diphosphate + Isopentenyl diphosphate -> Geranyl diphosphate + Diphosphate  (cytosol)
   Genes: WP_018180028.1

14. Geranyltranstransferase, EC 2.5.1.10
   Geranyl diphosphate + Isopentenyl diphosphate -> Farnesyl diphosphate + Diphosphate  (cytosol)
   Genes: WP_018179158.1 or WP_018180028.1

15. Heme O synthase, EC 2.5.1.-
   Farnesyl diphosphate + H2O + Protoheme -> Heme O + Diphosphate  (cytosol)

16. Octaprenyl pyrophosphate synthase, EC 2.5.1.90
   Farnesyl diphosphate + 5 Isopentenyl diphosphate -> All-trans-Octaprenyl diphosphate + 5 Diphosphate  (cytosol)
   Genes: WP_018178597.1

17. 1,4-dihydroxy-2-naphthoate octaprenyltransferase
   1,4-Dihydroxy-2-naphthoate + All-trans-Octaprenyl diphosphate -> 2-Demethylmenaquinone 8 + CO2 + H+ + Diphosphate  (cytosol)
   Genes: WP_018178573.1

18. S-adenosylmethione:2-demethylmenaquinone methyltransferase
   2-Demethylmenaquinone 8 + S-Adenosyl-L-methionine -> S-Adenosyl-L-homocysteine + H+ + Menaquinone 8  (cytosol)
   Genes: WP_018180502.1 or WP_043450376.1

19. 1-hydroxy-2-methyl-2-(E)-butenyl 4-diphosphate reductase (ipdp), EC 1.17.1.2
   H+ + 1-hydroxy-2-methyl-2-(E)-butenyl 4-diphosphate + NADH -> H2O + Isopentenyl diphosphate + NAD+  (cytosol)
   Genes: WP_018179134.1 or WP_018179765.1

20. Thiazole phosphate synthesis
   ATP + L-Cysteine + 1-deoxy-D-xylulose 5-phosphate + L-Tyrosine -> 4-Methyl-5-(2-phosphoethyl)-thiazole + L-Alanine + AMP + CO2 + H+ + H2O + Diphosphate + 4-Hydroxy-benzyl alcohol  (cytosol)
   Genes: WP_018177686.1

21. Thiamine-phosphate diphosphorylase, EC 2.5.1.3
   2-Methyl-4-amino-5-hydroxymethylpyrimidine diphosphate + 4-Methyl-5-(2-phosphoethyl)-thiazole + H+ -> Diphosphate + Thiamin monophosphate  (cytosol)
   Genes: WP_018177698.1

22. Thiamine-phosphate kinase, EC 2.7.4.16
   ATP + Thiamin monophosphate -> ADP + Thiamine diphosphate  (cytosol)
   Genes: WP_018177730.1

23. 2-oxoglutarate decarboxylase, EC 4.1.1.71
   2-Oxoglutarate + H+ + Thiamine diphosphate -> CO2 + Succinate semialdehyde-thiamin diphosphate anion  (cytosol)
   Genes: WP_026303398.1

24. 2-succinyl-6-hydroxy-2,4-cyclohexadiene 1-carboxylate synthase
   Isochorismate + Succinate semialdehyde-thiamin diphosphate anion -> 2-Succinyl-6-hydroxy-2,4-cyclohexadiene-1-carboxylate + Pyruvate + Thiamine diphosphate  (cytosol)
   Genes: WP_026303398.1

25. O-succinylbenzoate-CoA synthase, EC 4.2.1.113
   2-Succinyl-6-hydroxy-2,4-cyclohexadiene-1-carboxylate -> H2O + O-Succinylbenzoate  (cytosol)
   Genes: WP_018178591.1

26. O-succinylbenzoate-CoA ligase, EC 6.2.1.26
   ATP + CoA + O-Succinylbenzoate -> AMP + Diphosphate + O-Succinylbenzoyl-CoA  (cytosol)
   Genes: WP_018180854.1 or WP_051092699.1

27. Naphthoate synthase, EC 4.1.3.36
   O-Succinylbenzoyl-CoA -> CoA + 1,4-Dihydroxy-2-naphthoate  (cytosol)
   Genes: WP_018178583.1

28. Alanine transaminase
   L-Alanine + Pyridoxal 5'-phosphate -> Pyridoxamine 5'-phosphate + Pyruvate  (cytosol)

29. Pyridoxamine 5'-phosphate oxidase, EC 1.4.3.5
   H2O + O2 + Pyridoxamine 5'-phosphate -> Hydrogen peroxide + Ammonium + Pyridoxal 5'-phosphate  (cytosol)
   Genes: WP_018177104.1 or WP_018178092.1 or WP_018180828.1

30. Pyridoxal 5-phosphate phosphatase, EC 3.1.3.74
   H2O + Pyridoxal 5'-phosphate -> Phosphate + Pyridoxal  (cytosol)
   Genes: WP_018180447.1

31. Pyridoxal kinase, EC 2.7.1.35
   ATP + Pyridoxal -> ADP + H+ + Pyridoxal 5'-phosphate  (cytosol)

32. Glutamyl-tRNA synthetase, EC 6.1.1.24
   ATP + L-Glutamate + TRNA (Glu) -> AMP + L-Glutamyl-tRNA(Glu) + Diphosphate  (cytosol)
   Genes: WP_026303790.1

33. Glutamyl-tRNA reductase, EC 1.2.1.70
   L-Glutamyl-tRNA(Glu) + H+ + NADPH -> L-Glutamate 1-semialdehyde + NADP+ + TRNA (Glu)  (cytosol)
   Genes: WP_018178544.1

34. Glutamate-1-semialdehyde aminotransferase, EC 5.4.3.8
   L-Glutamate 1-semialdehyde <-> 5-Amino-4-oxopentanoate  (cytosol)
   Genes: WP_018178561.1

35. Porphobilinogen synthase, EC 4.2.1.24
   2 5-Amino-4-oxopentanoate -> H+ + 2 H2O + Porphobilinogen  (cytosol)
   Genes: WP_026303389.1

36. Hydroxymethylbilane synthase, EC 4.3.1.8
   H2O + 4 Porphobilinogen -> Hydroxymethylbilane + 4 Ammonium  (cytosol)
   Genes: WP_043450953.1

37. Uroporphyrinogen-III synthase, EC 4.2.1.75
   Hydroxymethylbilane -> H2O + Uroporphyrinogen III  (cytosol)
   Genes: WP_018178546.1 or WP_018180872.1

38. Uroporphyrinogen methyltransferase, EC 2.1.1.107
   2 S-Adenosyl-L-methionine + Uroporphyrinogen III -> 2 S-Adenosyl-L-homocysteine + Dihydrosirohydrochlorin + H+  (cytosol)
   Genes: WP_018179966.1

39. Sirohydrochlorin dehydrogenase (NAD), EC 1.3.1.76
   Dihydrosirohydrochlorin + NAD+ -> H+ + NADH + Sirohydrochlorin  (cytosol)
   Genes: WP_018179966.1

40. Sirohydrochlorin ferrochelatase, EC 4.99.1.4
   Fe2+ + Sirohydrochlorin -> 3 H+ + Siroheme  (cytosol)
   Genes: WP_018179966.1

41. SHCHD3
   Dihydrosirohydrochlorin + NAD+ -> H+ + NADH + Sirohydrochlorin 2  (cytosol)
   Genes: WP_018179966.1

42. Uroporphyrinogen decarboxylase (uroporphyrinogen III), EC 4.1.1.37
   4 H+ + Uroporphyrinogen III -> 4 CO2 + Coproporphyrinogen III  (cytosol)
   Genes: WP_081622552.1

43. Coproporphyrinogen oxidase (O2 required), EC 1.3.3.3
   Coproporphyrinogen III + 2 H+ + O2 -> 2 CO2 + 2 H2O + Protoporphyrinogen IX  (cytosol)
   Genes: WP_018177410.1

44. Protoporphyrinogen oxidase (aerobic), EC 1.3.3.4
   1.5 O2 + Protoporphyrinogen IX -> 3 H2O + Protoporphyrin  (cytosol)
   Genes: WP_018179812.1 or WP_018180567.1

45. Ferrochelatase, EC 4.99.1.1
   Fe2+ + Protoporphyrin -> 2 H+ + Protoheme  (cytosol)
   Genes: WP_018179371.1

46. O-Phospho-4-hydroxy-L-threonine:2-oxoglutarate aminotransferase, EC 2.6.1.52
   L-Glutamate + 2-Oxo-3-hydroxy-4-phosphobutanoate <-> 2-Oxoglutarate + O-Phospho-4-hydroxy-L-threonine  (cytosol)
   Genes: WP_018178090.1

47. 4-Hydroxy-L-threonine synthase, EC 4.2.3.1
   H2O + O-Phospho-4-hydroxy-L-threonine -> 4-Hydroxy-L-threonine + Phosphate  (cytosol)
   Genes: WP_018180575.1

48. 4-Hydroxy-L-threonine kinase, EC 2.7.1
   4-Hydroxy-L-threonine + ATP -> ADP + H+ + O-Phospho-4-hydroxy-L-threonine  (cytosol)

49. S-adenosylmethione:2-demthylmenaquinole methyltransferase (menaquinone 8), EC 2.1.1.163
   2-Demethylmenaquinol 8 + S-Adenosyl-L-methionine -> S-Adenosyl-L-homocysteine + H+ + Menaquinol 8  (cytosol)
   Genes: WP_018178584.1 or WP_043450376.1

50. Aspartate 1-decarboxylase, EC 4.1.1.15
   L-Aspartate + H+ -> Beta-Alanine + CO2  (cytosol)
   Genes: WP_026303227.1 or WP_081622599.1

51. Pantothenate synthase, EC 6.3.2.1
   Beta-Alanine + ATP + (R)-Pantoate -> AMP + H+ + (R)-Pantothenate + Diphosphate  (cytosol)
   Genes: WP_051092645.1

52. Pantothenate kinase, EC 2.7.1.33
   ATP + (R)-Pantothenate -> D-4'-Phosphopantothenate + ADP + H+  (cytosol)
   Genes: WP_018177942.1 or WP_018179157.1

53. Phosphopantothenate-cysteine ligase, EC 6.3.2.5
   D-4'-Phosphopantothenate + CTP + L-Cysteine -> N-((R)-4-Phosphopantothenoyl)-L-cysteine + CMP + H+ + Diphosphate  (cytosol)
   Genes: WP_018179472.1

54. Phosphopantothenoylcysteine decarboxylase, EC 4.1.1.36
   N-((R)-4-Phosphopantothenoyl)-L-cysteine + H+ -> CO2 + Pantetheine 4'-phosphate  (cytosol)
   Genes: WP_018179472.1

55. Pantetheine-phosphate adenylyltransferase, EC 2.7.7.3
   ATP + H+ + Pantetheine 4'-phosphate -> Dephospho-CoA + Diphosphate  (cytosol)
   Genes: WP_018179611.1

56. Dephospho-CoA kinase, EC 2.7.1.24
   ATP + Dephospho-CoA -> ADP + CoA + H+  (cytosol)
   Genes: WP_018179772.1

57. L-aspartate oxidase, EC 1.5.99
   L-Aspartate + Fumarate -> H+ + Iminoaspartate + Succinate  (cytosol)
   Genes: WP_018179705.1

58. Quinolinate synthase, EC 2.5.1.72
   Dihydroxyacetone phosphate + Iminoaspartate -> 2 H2O + Phosphate + Quinolinate  (cytosol)
   Genes: WP_018179704.1

59. Nicotinate-nucleotide diphosphorylase (carboxylating), EC 2.4.2.19
   2 H+ + 5-Phospho-alpha-D-ribose 1-diphosphate + Quinolinate -> CO2 + Nicotinate D-ribonucleotide + Diphosphate  (cytosol)
   Genes: WP_026303657.1

60. Biotin synthase (ala-L producing)
   L-Cysteine + Dethiobiotin -> L-Alanine + Biotin + 2 H+  (cytosol)
   Genes: WP_018179700.1

61. Biotin synthase, EC 2.8.1.6
   Dethiobiotin + 2 Sulfur <-> Biotin + Hydrogen sulfide  (cytosol)
   Genes: WP_018179700.1

62. Cobinamide adenyltransferase, EC 2.5.1.17
   ATP + Cobinamide + H+ <-> Adenosyl cobinamide + Inorganic triphosphate  (cytosol)
   Genes: WP_018179968.1

63. Cob(I)alamin adenosyltransferase, EC 2.5.1.17
   ATP + Cob(I)alamin + H+ <-> Adenosylcobalamin + Inorganic triphosphate  (cytosol)
   Genes: WP_018179968.1

64. Cobinamide adenyltransferase
   ATP + Cobinamide + H2O -> Adenosyl cobinamide + Phosphate + Diphosphate  (cytosol)

65. Cob(I)alamin adenosyltransferase, EC 2.5.1.17
   ATP + Cob(I)alamin + H2O -> Adenosylcobalamin + Phosphate + Diphosphate  (cytosol)

66. Cyclic pyranopterin monophosphate synthase, EC 4.1.99.18
   GTP + H2O -> Cyclic pyranopterin monophosphate + Diphosphate  (cytosol)
   Genes: (WP_018177854.1 and WP_026303271.1) or (WP_018178073.1 and WP_026303271.1)

67. Molybdopterin synthase
   Cyclic pyranopterin monophosphate + Cu2+ + 2 MoaD Protein with thiocarboxylate -> 5 H+ + 2 MoaD Protein with carboxylate + Molybdopterin  (cytosol)

68. Molybdopterin synthase sulfurylase
   ATP + H+ + MoaD Protein with carboxylate -> MoaD Protein with bound AMP + Diphosphate  (cytosol)

69. MoaD sulfuration (nadh, assumed)
   IscS with bound sulfur + MoaD Protein with bound AMP + NADH -> AMP + IscS sulfur acceptor protein + MoaD Protein with thiocarboxylate + NAD+  (cytosol)

70. ISC Cysteine desulfuration
   L-Cysteine + IscS sulfur acceptor protein -> L-Alanine + IscS with bound sulfur  (cytosol)
   Genes: WP_081622505.1

71. Molybdopterin adenylyltransferase, EC 2.7.7.75
   ATP + H+ + Molybdopterin -> Adenylated molybdopterin + Diphosphate  (cytosol)
   Genes: WP_026303272.1

72. Bis-molybdenum cofactor synthase
   Molybdenum cofactor + Adenylated molybdopterin -> AMP + Bis-molybdenum cofactor + Cu2+  (cytosol)
   Genes: WP_018177656.1 or WP_026303375.1

73. Bis-molybdopterin guanine dinucleotide synthase (single GDP)
   Bis-molybdenum cofactor + GTP + H+ -> Bis-molybdopterin mono-guanine dinucleotide + Diphosphate  (cytosol)
   Genes: WP_081622530.1

74. Bis-molybdopterin guanine dinucleotide synthase
   Bis-molybdopterin mono-guanine dinucleotide + GTP + H+ -> Bis-molybdopterin guanine dinucleotide + Diphosphate  (cytosol)
   Genes: WP_081622530.1

75. Molybdenum cofactor synthase
   2 H+ + Molybdate + Adenylated molybdopterin -> AMP + Cu2+ + H2O + Molybdenum cofactor  (cytosol)
   Genes: WP_018177656.1 or WP_026303375.1

76. 3,4-Dihydroxy-2-butanone-4-phosphate synthase, EC 4.1.99.12
   D-Ribulose 5-phosphate -> 3,4-dihydroxy-2-butanone 4-phosphate + Formate + H+  (cytosol)

77. Riboflavin synthase, EC 2.5.1.78
   4-(1-D-Ribitylamino)-5-aminouracil + 3,4-dihydroxy-2-butanone 4-phosphate -> 6,7-Dimethyl-8-(1-D-ribityl)lumazine + 2 H2O + Phosphate  (cytosol)
   Genes: WP_018179460.1 and WP_018179462.1

78. Riboflavin synthase, EC 2.5.1.9
   2 6,7-Dimethyl-8-(1-D-ribityl)lumazine -> 4-(1-D-Ribitylamino)-5-aminouracil + Riboflavin  (cytosol)
   Genes: WP_018179460.1 and WP_018179462.1

79. Riboflavin kinase, EC 2.7.1.26
   ATP + Riboflavin -> ADP + FMN + H+  (cytosol)
   Genes: WP_051092779.1 or WP_081622557.1

80. FMN adenylyltransferase, EC 2.7.7.2
   ATP + FMN + H+ -> FAD + Diphosphate  (cytosol)
   Genes: WP_081622557.1

81. FMN reductase, EC 1.5.1.42
   FMN + H+ + NADH -> Reduced FMN + NAD+  (cytosol)
   Genes: WP_018177159.1 or WP_018177874.1 or WP_018180649.1

82. FMN reductase, EC 1.5.1.39
   FMN + H+ + NADPH -> Reduced FMN + NADP+  (cytosol)
   Genes: WP_018177159.1 or WP_018177874.1

83. Erythrose 4-phosphate dehydrogenase, EC 1.2.1.72
   D-Erythrose 4-phosphate + H2O + NAD+ <-> 4-Phospho-D-erythronate + 2 H+ + NADH  (cytosol)

84. Erythronate 4-phosphate (4per) dehydrogenase, EC 1.1.1.290
   4-Phospho-D-erythronate + NAD+ <-> H+ + NADH + 2-Oxo-3-hydroxy-4-phosphobutanoate  (cytosol)

85. FAD reductase, EC 1.5.1.45
   FAD + H+ + NADH -> FADH2 + NAD+  (cytosol)
   Genes: WP_018177874.1

86. Fe(III) reduction
   FADH2 + 2 Fe3+ -> FAD + 2 Fe2+ + 2 H+  (cytosol)
   Genes: WP_018177874.1

87. GDP diphosphokinase, EC 2.7.6.5
   ATP + GDP -> AMP + H+ + Guanosine 3',5'-bis(diphosphate)  (cytosol)

88. Guanosine-3',5'-bis(diphosphate) 3'-diphosphatase, EC 3.1.7.2
   H2O + Guanosine 3',5'-bis(diphosphate) -> GDP + Diphosphate  (cytosol)
   Genes: WP_018177549.1

89. Glutathione oxidoreductase, EC 1.8.1.7
   Oxidized glutathione + H+ + NADPH <-> 2 Reduced glutathione + NADP+  (cytosol)
   Genes: WP_018178961.1

90. Formaldehyde glutathione ligase (spontaneous), EC 4.4.1.22
   Formaldehyde + Reduced glutathione <-> Hydroxymethylglutathione  (cytosol)
   Genes: none (spontaneous)

91. Formaldehyde dehydrogenase, EC 1.1.1, 1.1.1.284
   Hydroxymethylglutathione + NAD+ <-> S-Formylglutathione + H+ + NADH  (cytosol)
   Genes: WP_018178071.1 or WP_018178723.1

92. S-Formylglutathione hydralase, EC 3.1.2.12
   S-Formylglutathione + H2O -> Formate + Reduced glutathione + H+  (cytosol)
   Genes: WP_018178258.1 or WP_018180367.1 or WP_051092871.1

93. GTP cyclohydrolase I, EC 3.5.4.16
   GTP + H2O -> 2-Amino-4-hydroxy-6-(erythro-1,2,3-trihydroxypropyl)dihydropteridine triphosphate + Formate + H+  (cytosol)
   Genes: WP_018177933.1

94. Dihydroneopterin triphosphate pyrophosphatase, EC 3.6.1.67
   2-Amino-4-hydroxy-6-(erythro-1,2,3-trihydroxypropyl)dihydropteridine triphosphate + H2O -> Dihydroneopterin monophosphate + H+ + Diphosphate  (cytosol)
   Genes: WP_018179003.1

95. Dihydroneopterin monophosphate dephosphorylase, EC 3.6.1.-
   Dihydroneopterin monophosphate + H2O -> Dihydroneopterin + Phosphate  (cytosol)
   Genes: WP_018177626.1 or WP_018179003.1 or WP_018180238.1

96. Dihydroneopterin aldolase reversible, EC 4.1.2.25
   Dihydroneopterin <-> 6-hydroxymethyl dihydropterin + Glycolaldehyde  (cytosol)
   Genes: WP_018177935.1

97. 6-hydroxymethyl-dihydropterin pyrophosphokinase, EC 2.7.6.3
   6-hydroxymethyl dihydropterin + ATP -> 6-hydroxymethyl-dihydropterin pyrophosphate + AMP + H+  (cytosol)

98. GTP cyclohydrolase II (25drapp), EC 3.5.4.25
   GTP + 3 H2O -> 2,5-Diamino-6-(ribosylamino)-4-(3H)-pyrimidinone 5'-phosphate + Formate + 2 H+ + Diphosphate  (cytosol)

99. Diaminohydroxyphosphoribosylaminopryrimidine deaminase (25drapp), EC 3.5.4.26
   2,5-Diamino-6-(ribosylamino)-4-(3H)-pyrimidinone 5'-phosphate + H+ + H2O -> 5-Amino-6-(5'-phosphoribosylamino)uracil + Ammonium  (cytosol)
   Genes: WP_026303597.1

100. 5-amino-6-(5-phosphoribosylamino)uracil reductase, EC 1.1.1.193
   5-Amino-6-(5'-phosphoribosylamino)uracil + H+ + NADPH -> 5-Amino-6-(5'-phosphoribitylamino)uracil + NADP+  (cytosol)
   Genes: WP_018177172.1

101. Pyrimidine phosphatase, EC 3.1.3.-
   5-Amino-6-(5'-phosphoribitylamino)uracil + H2O -> 4-(1-D-Ribitylamino)-5-aminouracil + Phosphate  (cytosol)

102. GTP diphosphokinase, EC 2.7.6.5
   ATP + GTP -> AMP + Guanosine 3'-diphosphate 5'-triphosphate + H+  (cytosol)
   Genes: WP_018177378.1

103. Guanosine 3'-diphosphate 5'-triphosphate 3'-diphosphatase, EC 3.1.7.2
   Guanosine 3'-diphosphate 5'-triphosphate + H2O -> GTP + Diphosphate  (cytosol)
   Genes: WP_018177549.1

104. Hydroxymethylpyrimidine kinase (ATP), EC 2.7.1.49
   4-Amino-5-hydroxymethyl-2-methylpyrimidine + ATP -> 4-Amino-2-methyl-5-phosphomethylpyrimidine + ADP + H+  (cytosol)
   Genes: WP_018177681.1

105. Phosphomethylpyrimidine kinase, EC 2.7.4.7
   4-Amino-2-methyl-5-phosphomethylpyrimidine + ATP -> 2-Methyl-4-amino-5-hydroxymethylpyrimidine diphosphate + ADP  (cytosol)
   Genes: WP_018177681.1

106. Isochorismate synthase, EC 5.4.4.2
   Chorismate <-> Isochorismate  (cytosol)
   Genes: WP_081622423.1

107. Isochorismatase, EC 3.3.2.1
   H2O + Isochorismate -> 2,3-Dihydro-2,3-dihydroxybenzoate + Pyruvate  (cytosol)

108. 2,3-dihydro-2,3-dihydroxybenzoate dehydrogenase, EC 1.3.1.28
   2,3-Dihydro-2,3-dihydroxybenzoate + NAD+ <-> 2,3-Dihydroxybenzoate + H+ + NADH  (cytosol)
   Genes: WP_018177180.1

109. 2,3-dihydroxybenzoate adenylate synthase, EC 2.7.7.58
   2,3-Dihydroxybenzoate + ATP + H+ -> (2,3-Dihydroxybenzoyl)adenylate + Diphosphate  (cytosol)
   Genes: WP_018180254.1 or WP_081622555.1

110. Enterochelin synthase
   3 (2,3-Dihydroxybenzoyl)adenylate + 3 L-seryl-AMP -> 6 AMP + Enterochelin + 9 H+  (cytosol)
   Genes: WP_018179946.1 or WP_018180956.1

111. Enterochelin synthase
   3 (2,3-Dihydroxybenzoyl)adenylate + 3 L-seryl-AMP -> 6 AMP + Enterochelin + 6 H+  (cytosol)
   Genes: WP_018179946.1

112. 2,3-dihydroxybenzoate adenylate synthase, EC 2.7.7.58
   2,3-Dihydroxybenzoate + ATP -> (2,3-Dihydroxybenzoyl)adenylate + Diphosphate  (cytosol)
   Genes: WP_081622555.1

113. 3-methyl-2-oxobutanoate hydroxymethyltransferase, EC 2.1.2.11
   3-Methyl-2-oxobutanoate + H2O + 5,10-Methylenetetrahydrofolate -> 2-Dehydropantoate + 5,6,7,8-Tetrahydrofolate  (cytosol)
   Genes: WP_018180098.1

114. 2-dehydropantoate 2-reductase, EC 1.1.1.169
   2-Dehydropantoate + H+ + NADPH -> NADP+ + (R)-Pantoate  (cytosol)

115. NAD diphosphatase, EC 3.6.1.9
   H2O + NAD+ -> AMP + 2 H+ + NMN  (cytosol)
   Genes: WP_018178972.1 or WP_026303929.1

116. Nicotinamide-nucleotide adenylyltransferase, EC 2.7.7.18
   ATP + H+ + NMN -> NAD+ + Diphosphate  (cytosol)

117. NAD kinase, EC 2.7.1.23
   ATP + NAD+ -> ADP + H+ + NADP+  (cytosol)
   Genes: WP_018177511.1

118. NAD nucleosidase, EC 3.5.1.-
   H2O + NAD+ -> ADPribose + H+ + Nicotinamide  (cytosol)

119. Nicotinamidase, EC 3.5.1.19
   H2O + Nicotinamide -> Nicotinate + Ammonium  (cytosol)
   Genes: WP_018178641.1 or WP_018179294.1

120. Nicotinic acid mononucleotide pyrophosphorylase, EC 6.3.4.21
   ATP + H2O + Nicotinate + 5-Phospho-alpha-D-ribose 1-diphosphate -> ADP + Nicotinate D-ribonucleotide + Phosphate + Diphosphate  (cytosol)
   Genes: WP_081622525.1

121. NAD synthase (nh3), EC 6.3.1.5
   ATP + Deamino-NAD+ + Ammonium -> AMP + H+ + NAD+ + Diphosphate  (cytosol)
   Genes: WP_018180841.1

122. Pyridoxine kinase, EC 2.7.1.35
   ATP + Pyridoxine -> ADP + H+ + Pyridoxine 5'-phosphate  (cytosol)

123. Pyridoxine 5'-phosphate oxidase, EC 1.4.3.5
   O2 + Pyridoxine 5'-phosphate -> Hydrogen peroxide + Pyridoxal 5'-phosphate  (cytosol)
   Genes: WP_018177104.1 or WP_018178092.1 or WP_018180828.1

124. Ribosylnicotinamide kinase, EC 2.7.1.22
   ATP + N Ribosylnicotinamide C11H15N2O5 -> ADP + H+ + NMN  (cytosol)
   Genes: WP_018177877.1

125. (L-seryl)adenylate synthase
   ATP + H+ + L-Serine <-> Diphosphate + L-seryl-AMP  (cytosol)
   Genes: WP_018180537.1 or WP_081622575.1

Genes: WP_018180575.1, WP_018177394.1, WP_018177991.1, WP_018177334.1, WP_018178530.1, WP_018178584.1, WP_043450376.1, WP_018180502.1, WP_018177172.1, WP_026303227.1, WP_081622599.1, WP_018179705.1, WP_018177656.1, WP_026303375.1, WP_081622530.1, WP_018179700.1, WP_018179968.1, WP_018178536.1, WP_018177854.1, WP_026303271.1, WP_018178073.1, WP_018177410.1, WP_018177180.1, WP_018180254.1, WP_081622555.1, WP_018179567.1, WP_018179907.1, WP_018179600.1, WP_018178573.1, WP_018177935.1, WP_026303597.1, WP_018179070.1, WP_026303247.1, WP_018180028.1, WP_018179134.1, WP_018179765.1, WP_018177626.1, WP_018179003.1, WP_018180238.1, WP_018179772.1, WP_018179984.1, WP_018179820.1, WP_018179946.1, WP_018180956.1, WP_018177874.1, WP_018178071.1, WP_018178723.1, WP_018179371.1, WP_081622557.1, WP_018177159.1, WP_018180649.1, WP_018178561.1, WP_018177549.1, WP_018178544.1, WP_026303790.1, WP_018179158.1, WP_018178961.1, WP_018177933.1, WP_018177378.1, WP_043450953.1, WP_018177681.1, WP_081622423.1, WP_081622505.1, WP_018179980.1, WP_018178368.1, WP_018178367.1, WP_018180098.1, WP_026303272.1, WP_018178972.1, WP_026303929.1, WP_018177511.1, WP_018180841.1, WP_081622525.1, WP_018178641.1, WP_018179294.1, WP_026303657.1, WP_018178583.1, WP_018178597.1, WP_018178090.1, WP_026303398.1, WP_051092645.1, WP_018177104.1, WP_018178092.1, WP_018180828.1, WP_018177942.1, WP_018179157.1, WP_026303389.1, WP_018179472.1, WP_018179812.1, WP_018180567.1, WP_018179611.1, WP_018180447.1, WP_018179704.1, WP_051092779.1, WP_018179460.1, WP_018179462.1, WP_018177877.1, WP_018180537.1, WP_081622575.1, WP_018178258.1, WP_018180367.1, WP_051092871.1, WP_018179966.1, WP_018180854.1, WP_051092699.1, WP_018178591.1, WP_018177686.1, WP_018177730.1, WP_018177698.1, WP_018178546.1, WP_018180872.1, WP_081622552.1

Subsystem: Cofactor and Prosthetic Group Biosynthesis